Protein pupylation in Actinoplanes regularis

Class: Protein modification. Proteins placed by automatic annotation (unreviewed entries).

Other members. Genes: pafA (SAMN06264365_10248, A0A238W0P9), pafA (SAMN06264365_10474, A0A238XWQ3)
